Organism: Manihot esculenta
Source: MapMan bin assignment (MapMan store resource 540)

3-deoxy-D-arabino-heptulosonate 7-phosphate (DAHP) synthase (6):
- LOC110629956 (phospho-2-dehydro-3-deoxyheptonate aldolase 2, chloroplastic)
- LOC110606574 (phospho-2-dehydro-3-deoxyheptonate aldolase 1, chloroplastic)
- LOC110629799 (phospho-2-dehydro-3-deoxyheptonate aldolase 2, chloroplastic)
- LOC110609708 (phospho-2-dehydro-3-deoxyheptonate aldolase 1, chloroplastic)
- LOC110609420 (phospho-2-dehydro-3-deoxyheptonate aldolase 2, chloroplastic)
- manes.12g131700

3-dehydroquinate synthase (1):
- LOC110609240 (3-dehydroquinate synthase, chloroplastic)

3-dehydroquinate dehydratase and dehydrogenase (5):
- LOC110614361 (bifunctional 3-dehydroquinate dehydratase/shikimate dehydrogenase, chloroplastic)
- LOC110622122 (bifunctional 3-dehydroquinate dehydratase/shikimate dehydrogenase, chloroplastic)
- LOC110622389 (bifunctional 3-dehydroquinate dehydratase/shikimate dehydrogenase, chloroplastic)
- LOC110623519 (bifunctional 3-dehydroquinate dehydratase/shikimate dehydrogenase, chloroplastic)
- LOC110628316 (bifunctional 3-dehydroquinate dehydratase/shikimate dehydrogenase, chloroplastic)

Kinase (3):
- LOC110627099 (probable inactive shikimate kinase like 1, chloroplastic)
- LOC110627786 (shikimate kinase, chloroplastic)
- manes.02g200900

3-phosphate (EPSP) synthase (2):
- LOC110615242 (3-phosphoshikimate 1-carboxyvinyltransferase 2)
- LOC110616115 (3-phosphoshikimate 1-carboxyvinyltransferase 2)

Chorismate synthase (1):
LOC110624834

MapMan bin: Amino acid metabolism > shikimate group amino acid biosynthesis > shikimate pathway
Identifier: 4.5.1
Parent bin: Amino acid metabolism > shikimate group amino acid biosynthesis
Child terms with annotated genes: Amino acid metabolism > shikimate group amino acid biosynthesis > shikimate pathway > 3-deoxy-D-arabino-heptulosonate 7-phosphate (DAHP) synthase (6); Amino acid metabolism > shikimate group amino acid biosynthesis > shikimate pathway > 3-dehydroquinate synthase (DHQS) (1); Amino acid metabolism > shikimate group amino acid biosynthesis > shikimate pathway > 3-dehydroquinate dehydratase and shikimate dehydrogenase (5); Amino acid metabolism > shikimate group amino acid biosynthesis > shikimate pathway > shikimate kinase (3); Amino acid metabolism > shikimate group amino acid biosynthesis > shikimate pathway > 5-enolpyruvyl-shikimate 3-phosphate (EPSP) synthase (2); Amino acid metabolism > shikimate group amino acid biosynthesis > shikimate pathway > chorismate synthase (1)
